Serine biosynthesis in Oxalobacter formigenes HC-1

Genome GCF_002127965.1 (Betaproteobacteria); 4 of 4 orthologous groups present.

- SerA, Phosphoglycerate dehydrogenase (COG0111; EC 1.1.1.95): BRW83_RS02390 (WP_005881899.1, 309 aa), BRW83_RS05115 (WP_005880990.1, 322 aa)
  (2R)-3-phosphoglycerate + NAD(+) = 3-phosphooxypyruvate + NADH + H(+)
- SerC, Phosphoserine aminotransferase (COG1932; EC 2.6.1.52): BRW83_RS11215 (WP_005879294.1, 367 aa)
  (1) O-phospho-L-serine + 2-oxoglutarate = 3-phosphooxypyruvate + L-glutamate. (2) 4-(phosphooxy)-L-threonine + 2-oxoglutarate = (R)-3-hydroxy-2-oxo-4-phosphooxybutanoate + L-glutamate
- SerB, Phosphoserine phosphatase (COG0560; EC 3.1.3.3): BRW83_RS02955 (WP_005881688.1, 225 aa)
  (1) O-phospho-L-serine + H2O = L-serine + phosphate. (2) O-phospho-D-serine + H2O = D-serine + phosphate
- GlyA, Glycine/serine hydroxymethyltransferase (COG0112; EC 2.1.2.1): BRW83_RS01695 (WP_005882141.1, 415 aa)
  (6R)-5,10-methylene-5,6,7,8-tetrahydrofolate + glycine + H2O = (6S)-5,6,7,8-tetrahydrofolate + L-serine
